A KEGG organism pathway
Organism: Haloterrigena turkmenica (Prokaryotes > Archaea > Methanobacteriota > Haloterrigena)
The steps and any description are KEGG's general ones. This genome's genes are matched to them by orthology.

## Reaction sequence 1
1) Oxaloacetate + Acetyl-CoA <=> Citrate. Citrate + CoA <=> Acetyl-CoA + H2O + Oxaloacetate (R00351, EC 2.3.3.1, 2.3.3.5). Catalysed by citrate synthase: Htur_3036.
2) Citrate <=> cis-Aconitate. Citrate <=> cis-Aconitate + H2O (R01325, EC 4.2.1.3). Catalysed by aconitate hydratase: Htur_1679, Htur_3383.
3) cis-Aconitate <=> Isocitrate. Isocitrate <=> cis-Aconitate + H2O (R01900, EC 4.2.1.3). Catalysed by aconitate hydratase: Htur_1679, Htur_3383.
4) Isocitrate => Oxalosuccinate. Isocitrate + NADP+ <=> Oxalosuccinate + NADPH + H+ (R01899, EC 1.1.1.42). Catalysed by isocitrate dehydrogenase: Htur_0547.
5) Oxalosuccinate => 2-Oxoglutarate. Oxalosuccinate <=> 2-Oxoglutarate + CO2 (R00268, EC 1.1.1.42). Catalysed by isocitrate dehydrogenase: Htur_0547.
6) 2-Oxoglutarate => L-Glutamate. L-Glutamate + NADP+ + H2O <=> 2-Oxoglutarate + Ammonia + NADPH + H+ (R00248, EC 1.4.1.3). Catalysed by glutamate dehydrogenase (NAD(P)+): Htur_1074, Htur_1153, Htur_1158, Htur_2811, Htur_2942, Htur_4038.
7) L-Glutamate => L-threo-3-Methylaspartate. L-threo-3-Methylaspartate <=> L-Glutamate (R00262, EC 5.4.99.1). Catalysed by methylaspartate mutase sigma subunit: Htur_2791, Htur_1594; methylaspartate mutase epsilon subunit: Htur_1593.
8) L-threo-3-Methylaspartate => Mesaconate. L-threo-3-Methylaspartate <=> Mesaconate + Ammonia (R03696, EC 4.3.1.2). Catalysed by methylaspartate ammonia-lyase: Htur_1592.
9) Mesaconate => 2-Methylfumaryl-CoA. Succinyl-CoA + Mesaconate <=> Succinate + 2-Methylfumaryl-CoA (R10904, EC 2.8.3.26). Catalysed by succinyl-CoA:mesaconate CoA transferase: Htur_1595.
10) 2-Methylfumaryl-CoA => L-erythro-3-Methylmalyl-CoA. L-erythro-3-Methylmalyl-CoA <=> 2-Methylfumaryl-CoA + H2O (R05076, EC 4.2.1.148). Catalysed by 2-methylfumaryl-CoA hydratase: Htur_1591.
11) L-erythro-3-Methylmalyl-CoA => Glyoxylate. Propanoyl-CoA + Glyoxylate <=> L-erythro-3-Methylmalyl-CoA (R00934, EC 4.1.3.24). Catalysed by beta-methylmalyl-CoA/(S)-malyl-CoA lyase: Htur_1590.
12) Glyoxylate + Acetyl-CoA <=> L-Malyl-CoA. L-Malyl-CoA <=> Acetyl-CoA + Glyoxylate (R00473, EC 4.1.3.24). Catalysed by bifunctional (S)-malyl-CoA lyase/thioesterase: Htur_4695.
13) L-Malyl-CoA => (S)-Malate. L-Malyl-CoA + H2O <=> (S)-Malate + CoA (R10612, EC 3.1.2.30). Catalysed by bifunctional (S)-malyl-CoA lyase/thioesterase: Htur_4695.
14) (S)-Malate <=> Oxaloacetate. (S)-Malate + NAD+ <=> Oxaloacetate + NADH + H+ (R00342, EC 1.1.1.37). Catalysed by malate dehydrogenase: Htur_3728.

## Reaction sequence 2
1) Propanoyl-CoA => (S)-Methylmalonyl-CoA. ATP + Propanoyl-CoA + HCO3- <=> ADP + Orthophosphate + (S)-Methylmalonyl-CoA (R01859, EC 6.4.1.3). Catalysed by acetyl-CoA/propionyl-CoA/long-chain acyl-CoA carboxylase, biotin carboxylase, biotin carboxyl carrier protein: Htur_1729; acetyl-CoA/propionyl-CoA carboxylase carboxyl transferase subunit: Htur_1735; acetyl-CoA/propionyl-CoA carboxylase, PccX subunit: Htur_1734.
2) (S)-Methylmalonyl-CoA => (R)-Methylmalonyl-CoA. (R)-Methylmalonyl-CoA <=> (S)-Methylmalonyl-CoA (R02765, EC 5.1.99.1). Catalysed by methylmalonyl-CoA/ethylmalonyl-CoA epimerase: Htur_1989, Htur_2875.
3) (R)-Methylmalonyl-CoA <=> Succinyl-CoA (R00833, EC 5.4.99.2). Catalysed by methylmalonyl-CoA mutase, N-terminal domain: Htur_3831, Htur_1102, Htur_1992, Htur_4362; methylmalonyl-CoA mutase, C-terminal domain: Htur_4360, Htur_3836, Htur_0900.

## Further reactions
  Acetyl-CoA => Acetoacetyl-CoA. 2 Acetyl-CoA <=> CoA + Acetoacetyl-CoA (R00238, EC 2.3.1.9). Catalysed by acetyl-CoA C-acetyltransferase: Htur_1711, Htur_5165, Htur_3786, Htur_1926, Htur_4421, Htur_0896, Htur_4195, Htur_3781, Htur_2242, Htur_1277, Htur_2721.
  (R)-3-Hydroxybutanoyl-CoA => Crotonoyl-CoA. (R)-3-Hydroxybutanoyl-CoA <=> Crotonoyl-CoA + H2O (R03027, EC 4.2.1.55). Catalysed by 3-hydroxybutyryl-CoA dehydratase: Htur_2459, Htur_1040.
  (2S)-Ethylmalonyl-CoA <=> (2R)-Ethylmalonyl-CoA (R09979, EC 5.1.99.1). Catalysed by methylmalonyl-CoA/ethylmalonyl-CoA epimerase: Htur_1989, Htur_2875.
  2-Phosphoglycolate => Glycolate. 2-Phosphoglycolate + H2O <=> Glycolate + Orthophosphate (R01334, EC 3.1.3.18). Catalysed by phosphoglycolate phosphatase: Htur_3241, Htur_2575, Htur_2663; phosphoglycolate phosphatase: Htur_2968.
  Hydrogen peroxide => Oxygen. 2 Hydrogen peroxide <=> Oxygen + 2 H2O (R00009, EC 1.11.1.6). Catalysed by catalase: Htur_1719.
  Glyoxylate + L-Glutamate => 2-Oxoglutarate + Glycine. Glycine + 2-Oxoglutarate <=> Glyoxylate + L-Glutamate (R00372, EC 2.6.1.44). Catalysed by alanine-glyoxylate transaminase / serine-glyoxylate transaminase / serine-pyruvate transaminase: Htur_1862.
  Glyoxylate => Glycine. L-Alanine + Glyoxylate <=> Pyruvate + Glycine (R00369, EC 2.6.1.44). Catalysed by alanine-glyoxylate transaminase / serine-glyoxylate transaminase / serine-pyruvate transaminase: Htur_1862.
  Glycine => L-Serine. 5,10-Methylenetetrahydrofolate + Glycine + H2O <=> Tetrahydrofolate + L-Serine (R00945, EC 2.1.2.1). Catalysed by glycine hydroxymethyltransferase: Htur_1701, Htur_4145, Htur_4749.
  L-Serine + Glyoxylate <=> Hydroxypyruvate + Glycine (R00588, EC 2.6.1.45). Catalysed by alanine-glyoxylate transaminase / serine-glyoxylate transaminase / serine-pyruvate transaminase: Htur_1862.
  Glycine => Ammonia. Glycine + Tetrahydrofolate + NAD+ <=> 5,10-Methylenetetrahydrofolate + Ammonia + CO2 + NADH + H+ (R01221, EC 1.4.1.27). Catalysed by glycine cleavage system P protein (glycine dehydrogenase) subunit 1: Htur_4143, Htur_2313; glycine cleavage system P protein (glycine dehydrogenase) subunit 2: Htur_4144, Htur_2314; dihydrolipoyl dehydrogenase: Htur_3594, Htur_4147; glycine cleavage system T protein (aminomethyltransferase): Htur_3469, Htur_2054, Htur_4141; glycine cleavage system H protein: Htur_2055, Htur_4142.
  Formate <=> CO2. Formate + NAD+ <=> H+ + CO2 + NADH (R00519, EC 1.17.1.9). Catalysed by formate dehydrogenase major subunit: Htur_1038, Htur_4117, Htur_4119, Htur_4120, Htur_4160, Htur_4746, Htur_2352; formate dehydrogenase iron-sulfur subunit: Htur_2351.
  D-Ribulose 1,5-bisphosphate => D-Ribulose 1-phosphate. D-Ribulose 1,5-bisphosphate + H2O <=> D-Ribulose 1-phosphate + Orthophosphate (R13090, EC 3.1.3.109). Catalysed by ribulose-1,5-bisphosphate 5-phosphatase: Htur_2785.
  D-Ribulose 1-phosphate <=> Glycerone phosphate + Glycolaldehyde (R12696, EC 4.1.2.-). Catalysed by ribulose 1-phosphate aldolase: Htur_2784.
  L-Glutamate => L-Glutamine. ATP + L-Glutamate + Ammonia <=> ADP + Orthophosphate + L-Glutamine (R00253, EC 6.3.1.2). Catalysed by glutamine synthetase: Htur_5189, Htur_3015.
  L-Glutamine + 2-Oxoglutarate => L-Glutamate. 2 L-Glutamate + 2 Oxidized ferredoxin <=> L-Glutamine + 2-Oxoglutarate + 2 Reduced ferredoxin + 2 H+ (R00021, EC 1.4.7.1). Catalysed by glutamate synthase (ferredoxin): Htur_3198.
  Hydroxypyruvate <=> 2-Hydroxy-3-oxopropanoate (R01394, EC 5.3.1.22). Catalysed by hydroxypyruvate isomerase: Htur_4472.
  D-Glycerate => 2-Phospho-D-glycerate. D-Glycerate + ATP <=> 2-Phospho-D-glycerate + ADP (R08572, EC 2.7.1.165). Catalysed by glycerate 2-kinase: Htur_2421.
  Acetate => Acetyl-CoA. ATP + Acetate + CoA <=> AMP + Diphosphate + Acetyl-CoA (R00235, EC 6.2.1.1). Catalysed by acetyl-CoA synthetase: Htur_4369, Htur_1946, Htur_0976, Htur_1099, Htur_0011, Htur_1328, Htur_0978.
  4-Hydroxy-2-oxoglutarate <=> Pyruvate + Glyoxylate (R00470, EC 4.1.3.42). Catalysed by 2-dehydro-3-deoxyphosphogluconate aldolase / (4S)-4-hydroxy-2-oxoglutarate aldolase: Htur_3913, Htur_2645.
  N-Formylderivatives => Formate. 10-Formyltetrahydrofolate + H2O <=> Formate + Tetrahydrofolate (R00944, EC 3.5.1.10). Catalysed by formyltetrahydrofolate deformylase: Htur_0654, Htur_4711.

This pathway is Glyoxylate and dicarboxylate metabolism - Haloterrigena turkmenica.
KEGG pathway htu00630
Class: Metabolism > Carbohydrate metabolism

## Modules complete in this genome
  Methylaspartate cycle (M00740)
  Propanoyl-CoA metabolism, propanoyl-CoA => succinyl-CoA (M00741)
  Glycine cleavage system (M00621)
  Pentose bisphosphate pathway (nucleoside degradation), archaea, nucleoside/NMP => 3-PGA/glycerone phosphate (M00968)
